A KEGG organism pathway
Organism: Hoeflea sp. IMCC20628 (Prokaryotes > Bacteria > Alphaproteobacteria > Hoeflea)
Projected from a reference pathway through KEGG orthologs, so not all of it need apply to this organism.

## Reaction sequence 1
Step 1: alpha-D-Glucose => alpha-D-Glucose 6-phosphate. ATP + alpha-D-Glucose <=> ADP + alpha-D-Glucose 6-phosphate (R01786, EC 2.7.1.2). Catalysed by glucokinase: IMCC20628_03938.
Step 2: alpha-D-Glucose 6-phosphate <=> D-Fructose 6-phosphate (R13199, EC 5.3.1.9). Catalysed by glucose-6-phosphate isomerase: IMCC20628_03664.
Step 3: D-Fructose 6-phosphate => D-Fructose 1,6-bisphosphate. ATP + D-Fructose 6-phosphate <=> ADP + D-Fructose 1,6-bisphosphate (R00756, EC 2.7.1.11). Catalysed by 6-phosphofructokinase 2: IMCC20628_01466.
Step 4: D-Fructose 1,6-bisphosphate <=> Glycerone phosphate + D-Glyceraldehyde 3-phosphate (R01068, EC 4.1.2.13). Catalysed by fructose-bisphosphate aldolase, class I: IMCC20628_00413; fructose-bisphosphate aldolase, class II: IMCC20628_01495.
Step 5: Glycerone phosphate <=> D-Glyceraldehyde 3-phosphate. D-Glyceraldehyde 3-phosphate <=> Glycerone phosphate (R01015, EC 5.3.1.1). Catalysed by triosephosphate isomerase (TIM): IMCC20628_02105.
Step 6: D-Glyceraldehyde 3-phosphate <=> 3-Phospho-D-glyceroyl phosphate. D-Glyceraldehyde 3-phosphate + Orthophosphate + NAD+ <=> 3-Phospho-D-glyceroyl phosphate + NADH + H+ (R01061, EC 1.2.1.12, 1.2.1.59). Catalysed by glyceraldehyde 3-phosphate dehydrogenase (phosphorylating): IMCC20628_00416; glyceraldehyde-3-phosphate dehydrogenase (NAD(P)+) (phosphorylating): IMCC20628_04816. Alternatively: D-Glyceraldehyde 3-phosphate + Orthophosphate + NADP+ <=> 3-Phospho-D-glyceroyl phosphate + NADPH + H+ (R01063, EC 1.2.1.59). Catalysed by glyceraldehyde-3-phosphate dehydrogenase (NAD(P)+) (phosphorylating): IMCC20628_04816.
Step 7: 3-Phospho-D-glyceroyl phosphate <=> 3-Phospho-D-glycerate. ATP + 3-Phospho-D-glycerate <=> ADP + 3-Phospho-D-glyceroyl phosphate (R01512, EC 2.7.2.3). Catalysed by phosphoglycerate kinase: IMCC20628_00414.
Step 8: 3-Phospho-D-glycerate <=> 2-Phospho-D-glycerate. 2-Phospho-D-glycerate <=> 3-Phospho-D-glycerate (R01518, EC 5.4.2.11). Catalysed by 2,3-bisphosphoglycerate-dependent phosphoglycerate mutase: IMCC20628_03935.
Step 9: 2-Phospho-D-glycerate <=> Phosphoenolpyruvate. 2-Phospho-D-glycerate <=> Phosphoenolpyruvate + H2O (R00658, EC 4.2.1.11). Catalysed by enolase 1/2/3: IMCC20628_02093.
Step 10: Phosphoenolpyruvate => Pyruvate. ATP + Pyruvate <=> ADP + Phosphoenolpyruvate (R00200, EC 2.7.1.40). Catalysed by pyruvate kinase: IMCC20628_00386, IMCC20628_00617.

## Reaction sequence 2
Step 1: Oxaloacetate => Phosphoenolpyruvate. ATP + Oxaloacetate <=> ADP + Phosphoenolpyruvate + CO2 (R00341, EC 4.1.1.49). Catalysed by phosphoenolpyruvate carboxykinase (ATP): IMCC20628_04200.
Step 2: Phosphoenolpyruvate <=> 2-Phospho-D-glycerate. Reaction R00658 (IMCC20628_02093), as in step 9 of reaction sequence 1.
Step 3: 2-Phospho-D-glycerate <=> 3-Phospho-D-glycerate. Reaction R01518 (IMCC20628_03935), as in step 8 of reaction sequence 1.
Step 4: 3-Phospho-D-glycerate <=> 3-Phospho-D-glyceroyl phosphate. Reaction R01512 (IMCC20628_00414), as in step 7 of reaction sequence 1.
Step 5: 3-Phospho-D-glyceroyl phosphate <=> D-Glyceraldehyde 3-phosphate. Reaction R01061 (IMCC20628_00416, IMCC20628_04816), as in step 6 of reaction sequence 1. Alternatively: Reaction R01063 (IMCC20628_04816), as in step 6 of reaction sequence 1.
Step 6: D-Glyceraldehyde 3-phosphate <=> Glycerone phosphate. Reaction R01015 (IMCC20628_02105), as in step 5 of reaction sequence 1.
Step 7: Glycerone phosphate + D-Glyceraldehyde 3-phosphate <=> D-Fructose 1,6-bisphosphate. Reaction R01068 (IMCC20628_00413, IMCC20628_01495), as in step 4 of reaction sequence 1.
Step 8: D-Fructose 1,6-bisphosphate => D-Fructose 6-phosphate. D-Fructose 1,6-bisphosphate + H2O <=> D-Fructose 6-phosphate + Orthophosphate (R00762, EC 3.1.3.11). Catalysed by fructose-1,6-bisphosphatase I: IMCC20628_02926; fructose-1,6-bisphosphatase II / sedoheptulose-1,7-bisphosphatase: IMCC20628_01812.

## Reaction sequence 3
Step 1: Pyruvate + Thiamin diphosphate => 2-(alpha-Hydroxyethyl)thiamine diphosphate. Pyruvate + Thiamin diphosphate <=> 2-(alpha-Hydroxyethyl)thiamine diphosphate + CO2 (R00014, EC 1.2.4.1). Catalysed by pyruvate dehydrogenase E1 component subunit alpha: IMCC20628_02091; pyruvate dehydrogenase E1 component subunit beta: IMCC20628_02090.
Step 2: 2-(alpha-Hydroxyethyl)thiamine diphosphate + Enzyme N6-(lipoyl)lysine <=> [Dihydrolipoyllysine-residue acetyltransferase] S-acetyldihydrolipoyllysine + Thiamin diphosphate (R03270, EC 1.2.4.1). Catalysed by pyruvate dehydrogenase E1 component subunit alpha: IMCC20628_02091; pyruvate dehydrogenase E1 component subunit beta: IMCC20628_02090.
Step 3: [Dihydrolipoyllysine-residue acetyltransferase] S-acetyldihydrolipoyllysine <=> Acetyl-CoA + Enzyme N6-(dihydrolipoyl)lysine. Acetyl-CoA + Enzyme N6-(dihydrolipoyl)lysine <=> CoA + [Dihydrolipoyllysine-residue acetyltransferase] S-acetyldihydrolipoyllysine (R02569, EC 2.3.1.12). Catalysed by pyruvate dehydrogenase E2 component (dihydrolipoyllysine-residue acetyltransferase): IMCC20628_02089.
  Alternative to steps 1-3: Pyruvate => Acetyl-CoA. Pyruvate + CoA + NAD+ <=> Acetyl-CoA + CO2 + NADH + H+ (R00209, EC 1.2.1.104). Catalysed by pyruvate dehydrogenase E1 component subunit alpha: IMCC20628_02091; pyruvate dehydrogenase E1 component subunit beta: IMCC20628_02090; dihydrolipoyl dehydrogenase: IMCC20628_00988, IMCC20628_02085, IMCC20628_04406; pyruvate dehydrogenase E2 component (dihydrolipoyllysine-residue acetyltransferase): IMCC20628_02089.
Step 4: Enzyme N6-(dihydrolipoyl)lysine <=> Enzyme N6-(lipoyl)lysine. Enzyme N6-(dihydrolipoyl)lysine + NAD+ <=> Enzyme N6-(lipoyl)lysine + NADH + H+ (R07618, EC 1.8.1.4). Catalysed by dihydrolipoyl dehydrogenase: IMCC20628_00988, IMCC20628_02085, IMCC20628_04406.

## Further reactions
  alpha-D-Glucose <=> beta-D-Glucose (R01602, EC 5.1.3.3). Catalysed by aldose 1-epimerase: IMCC20628_00963, IMCC20628_04508.
  beta-D-Glucose => beta-D-Glucose 6-phosphate. ATP + beta-D-Glucose <=> ADP + beta-D-Glucose 6-phosphate (R01600, EC 2.7.1.2). Catalysed by glucokinase: IMCC20628_03938.
  alpha-D-Glucose 6-phosphate <=> beta-D-Glucose 6-phosphate (R02739, EC 5.3.1.9). Catalysed by glucose-6-phosphate isomerase: IMCC20628_03664.
  alpha-D-Glucose 6-phosphate <=> beta-D-Fructose 6-phosphate (R02740, EC 5.3.1.9). Catalysed by glucose-6-phosphate isomerase: IMCC20628_03664.
  Pyruvate <=> Phosphoenolpyruvate. ATP + Pyruvate + H2O <=> AMP + Phosphoenolpyruvate + Orthophosphate (R00199, EC 2.7.9.2). Catalysed by pyruvate, water dikinase: IMCC20628_01467.
  Pyruvate <=> Phosphoenolpyruvate. ATP + Pyruvate + Orthophosphate <=> AMP + Phosphoenolpyruvate + Diphosphate (R00206, EC 2.7.9.1). Catalysed by pyruvate, orthophosphate dikinase: IMCC20628_02757.
  Acetyl-CoA => Acetate. ATP + Acetate + CoA <=> ADP + Acetyl-CoA + Orthophosphate (R00229, EC 6.2.1.13). Catalysed by acetate---CoA ligase (ADP-forming): IMCC20628_00108.
  Acetate => Acetyl-CoA. ATP + Acetate + CoA <=> AMP + Diphosphate + Acetyl-CoA (R00235, EC 6.2.1.1). Catalysed by acetyl-CoA synthetase: IMCC20628_04243, IMCC20628_04592.
  Acetaldehyde <=> Acetate. Acetaldehyde + NAD+ + H2O <=> Acetate + NADH + H+ (R00710, EC 1.2.1.3). Catalysed by aldehyde dehydrogenase (NAD+): IMCC20628_00542, IMCC20628_01534, IMCC20628_04057, IMCC20628_04098, IMCC20628_04136, IMCC20628_04745.
  (S)-Lactate <=> Pyruvate. (S)-Lactate + NAD+ <=> Pyruvate + NADH + H+ (R00703, EC 1.1.1.27). Catalysed by L-lactate dehydrogenase: IMCC20628_01465.
  Ethanol <=> Acetaldehyde. Ethanol + NAD+ <=> Acetaldehyde + NADH + H+ (R00754, EC 1.1.1.1). Catalysed by alcohol dehydrogenase: IMCC20628_03853; S-(hydroxymethyl)glutathione dehydrogenase / alcohol dehydrogenase: IMCC20628_02189.
  D-Glucose 1-phosphate <=> alpha-D-Glucose 6-phosphate (R00959, EC 5.4.2.2). Catalysed by phosphoglucomutase: IMCC20628_00342.

## Compounds on the reference map, across all species
Pyruvate; Acetyl-CoA; D-Glucose; Acetate; Oxaloacetate; Thiamin diphosphate; Phosphoenolpyruvate; Acetaldehyde; D-Fructose 6-phosphate; D-Glucose 1-phosphate; Glycerone phosphate; D-Glyceraldehyde 3-phosphate; (S)-Lactate; 3-Phospho-D-glycerate; beta-D-Glucose; 3-Phospho-D-glyceroyl phosphate; alpha-D-Glucose; D-Fructose 1,6-bisphosphate; Ethanol; 2-Phospho-D-glycerate; alpha-D-Glucose 6-phosphate; 2,3-Bisphospho-D-glycerate; beta-D-Glucose 6-phosphate; Salicin; 2-(alpha-Hydroxyethyl)thiamine diphosphate; Arbutin; Arbutin 6-phosphate; Salicin 6-phosphate; Enzyme N6-(lipoyl)lysine; Enzyme N6-(dihydrolipoyl)lysine; [Dihydrolipoyllysine-residue acetyltransferase] S-acetyldihydrolipoyllysine

Name of this pathway: Glycolysis / Gluconeogenesis - Hoeflea sp. IMCC20628
KEGG pathway hoe00010
Class: Metabolism > Carbohydrate metabolism

Glycolysis is the process of converting glucose into pyruvate and generating small amounts of ATP (energy) and NADH (reducing power). It is a central pathway that produces important precursor metabolites: six-carbon compounds of glucose-6P and fructose-6P and three-carbon compounds of glycerone-P, glyceraldehyde-3P, glycerate-3P, phosphoenolpyruvate, and pyruvate. Acetyl-CoA, another important precursor metabolite, is produced by oxidative decarboxylation of pyruvate. When the enzyme genes of this pathway are examined in completely sequenced genomes, the reaction steps of three-carbon compounds from glycerone-P to pyruvate form a conserved core module, which is found in almost all organisms and which sometimes contains operon structures in bacterial genomes. Gluconeogenesis is a synthesis pathway of glucose from noncarbohydrate precursors. It is essentially a reversal of glycolysis with minor variations of alternative paths.

## Modules complete in this genome
  Glycolysis, core module involving three-carbon compounds (M00002)
  Gluconeogenesis, oxaloacetate => fructose-6P (M00003)
  Glycolysis (Embden-Meyerhof pathway), glucose => pyruvate (M00001)
  Pyruvate oxidation, pyruvate => acetyl-CoA (M00307)

## Related pathways
  Citrate cycle (TCA cycle); Pentose phosphate pathway; Starch and sucrose metabolism; Pyruvate metabolism; Propanoate metabolism; Carbon fixation by Calvin cycle
